# Cationic antimicrobial peptide (CAMP) resistance - Helicobacter gastrocanis
KEGG pathway hgs01503
Organism: Helicobacter gastrocanis (Prokaryotes > Bacteria > Campylobacterota > Helicobacter)
Projected from a reference pathway through KEGG orthologs, so not all of it need apply to this organism.
Only part of this genome's gene assignments is listed here.
Class: Human Diseases > Drug resistance: antimicrobial

Cationic antimicrobial peptides (CAMPs) play an important role in host defense against microbial infection and are key components of the innate immune response. These are found among all classes of life ranging from prokaryotes to humans. In addition to the natural peptides, thousands of synthetic variants have been produced. CAMPs weaken the integrity of the bacterial inner and outer membranes and subsequently kill bacterial cells. On the other hand, bacteria have developed a number of mechanisms against CAMPs. These resistance mechanisms include decreased affinity to CAMPs by substitution of anionic cell surface constituents with cationic molecules; biosynthesis and crosslinking of cell envelope components; external trapping mechanisms that bind or neutralize the CAMPs by direct secretion of proteins, or the release of CAMPs binding molecules from the host cell surface; membrane efflux pumps; and production of peptidases.

Interactions and regulation (reference wiring, genes placed by orthology)
  mtrC binds acrB.
  lpxA activates KDO2-lipid A.

Genes
  lpxA (NHP190003_11900): UDP-N-acetylglucosamine acyltransferase [K00677; EC 2.3.1.129]
  mtrC (NHP190003_09260): membrane fusion protein, multidrug efflux system [K03585]
  eptA (NHP190003_06870): lipid A ethanolaminephosphotransferase [K03760; EC 2.7.8.43]
  ppiA (NHP190003_05650): peptidyl-prolyl cis-trans isomerase A (cyclophilin A) [K03767; EC 5.2.1.8]
  htrA (NHP190003_03080): serine protease Do [K04771; EC 3.4.21.107]
  acrB (NHP190003_09250): multidrug efflux pump [K18138]
